A KEGG organism pathway
Organism: Pectobacterium polaris (Prokaryotes > Bacteria > Enterobacteria > Pectobacterium)
Projected from a reference pathway through KEGG orthologs, so not all of it need apply to this organism.

[Genes]
* BJK05_14010: preprotein translocase subunit SecY [K03076]
* BJK05_17660: preprotein translocase subunit SecE [K03073]
* BJK05_19860: preprotein translocase subunit SecG [K03075]
* BJK05_00335: protein-export membrane protein SecD [K03072]
* BJK05_00340: protein-export membrane protein SecF [K03074]
* BJK05_00330: preprotein translocase subunit YajC [K03210]
* BJK05_16190: membrane protein insertase YidC [K03217]
* BJK05_12950: preprotein translocase subunit SecA [K03070; EC 7.4.2.8]
* BJK05_17375: protein-export chaperone SecB [K03071]
* BJK05_12955: SecA regulator SecM [K13301]
* BJK05_11035: signal recognition particle protein [K03106; EC 3.6.5.4]
* ffs (BJK05_00555): signal recognition particle sRNA small type [K01983]
* BJK05_15695: signal recognition particle-docking protein FtsY [K03110]
* BJK05_17520: Sec-independent protein translocase TatA [K03116]
* BJK05_17525: twin arginine-targeting protein translocase TatB [K03117]
* BJK05_17530: twin arginine-targeting protein translocase TatC [K03118]
* BJK05_01015: Sec-independent protein translocase TatA [K03425]
* BJK05_10520: S26 family signal peptidase [K03100; EC 3.4.21.89]
* BJK05_13305: signal peptidase II [K03101; EC 3.4.23.36]

Name of this pathway: Protein export - Pectobacterium polaris
KEGG pathway ppoa03060
Class: Genetic Information Processing > Folding, sorting and degradation

The protein export is the active transport of proteins from the cytoplasm to the exterior of the cell, or to the periplasmic compartment in Gram-negative bacteria. The sec dependent pathway is the general protein export system that transports newly synthesized proteins into or across the cell membrane. The translocation channel is formed from a conserved trimeric membrane protein complex, called the Sec61/SecY complex. The twin-arginine translocation (Tat) pathway is another protein transport system that transports folded proteins in bacteria, archaea, and chloroplasts. Many Tat systems comprise three functionally different membrane proteins, TatA, TatB, and TatC, but TatA and TatE seem to have overlapping functions, with TatA having by far the more important role.
